# Krtap10-22
Organism: Mus musculus (translated from human by orthology)
Identifier: W4VSP7

Regulation collected from pathway and interaction resources:
1. Foxp3 (Forkhead box protein P3) regulates transcription of Krtap10-22 [HTRIdb; PMID 20554955]
2. Binding partners, no direction known: AI593442 [HuRI, IntAct; PMID 25416956, 32296183]; Adamtsl3 [HuRI, IntAct; PMID 25416956, 32296183]; Adamtsl4 [HuRI, IntAct; PMID 25416956, 32296183]; Aldh3b1 [HuRI, InnateDB, IntAct; PMID 25416956, 32296183]; Bex1 [HuRI, IntAct; PMID 25416956, 32296183]; Bex2 [HuRI, IntAct; PMID 25416956, 32296183]; Bmp7 [HuRI, InnateDB; PMID 25416956]; Carhsp1 [HuRI, IntAct; PMID 25416956, 32296183]; Catsper1 [HuRI, IntAct; PMID 25416956, 32296183]; Chic2 [HuRI, IntAct; PMID 25416956, 32296183]; Chrd [HuRI, IntAct; PMID 25416956, 32296183]; Chrng [HINT, HuRI, IntAct; PMID 25910212, 25416956, 29892012, 32296183]; Cnnm3 [HuRI, IntAct; PMID 25416956, 32296183]; Col8a1 [HuRI, IntAct; PMID 25416956, 32296183]; Crct1 [HuRI, IntAct; PMID 25416956, 32296183]; Creb5 [HuRI, IntAct; PMID 25416956, 32296183]; Ddx6 [HuRI, IntAct; PMID 25416956, 32296183]; Dhrs1 [HuRI, IntAct; PMID 25416956, 32296183]; Dhx57 [HuRI, IntAct; PMID 25416956, 32296183]; Dmrt3 [HuRI, IntAct; PMID 25416956, 32296183]; Dock2 [HuRI, IntAct; PMID 25416956, 32296183]; Fars2 [HuRI, IntAct; PMID 25416956, 32296183]; Fbxw5 [HuRI, IntAct; PMID 25416956, 32296183]; Glrx3 [HuRI, IntAct; PMID 25416956, 32296183]; Gm14444 [HuRI, IntAct; PMID 25416956, 32296183]; Gm38119 [HuRI, IntAct; PMID 25416956, 29892012, 32296183]; Hhex [HuRI, IntAct; PMID 25416956, 32296183]; Hoxa1 [HuRI, IntAct; PMID 25416956, 32296183]; Hpcal1 [HuRI, IntAct; PMID 25416956, 32296183]; Hsd3b7 [HuRI, IntAct; PMID 25416956, 32296183]
3. Binding partners, no direction known: Igsf8 [HuRI, IntAct; PMID 25416956, 32296183]; Josd1 [HuRI, IntAct; PMID 25416956, 32296183]; Klhl38 [HuRI, IntAct; PMID 25416956, 32296183]; Krt20 [HuRI, IntAct; PMID 25416956, 32296183]; Krtap10-10 [HuRI, IntAct; PMID 25416956, 32296183]; Krtap10-20 [HuRI, IntAct; PMID 25416956, 32296183]; Krtap10-21 [HuRI, IntAct; PMID 25416956, 32296183]; Krtap10-22 [HuRI, IntAct; PMID 25416956, 32296183]; Krtap10-23 [HuRI, IntAct; PMID 25416956, 32296183]; Krtap10-24 [HuRI, IntAct; PMID 25416956, 32296183]; Krtap10-25 [HuRI, IntAct; PMID 25416956, 32296183]; Krtap10-26 [HuRI, IntAct; PMID 25416956, 32296183]; Krtap10-27 [HuRI, IntAct; PMID 25416956, 32296183]; Krtap10-28 [HuRI, IntAct; PMID 25416956, 32296183]; Krtap10-29 [HuRI, IntAct; PMID 25416956, 32296183]; Krtap10-30 [HuRI, IntAct; PMID 25416956, 32296183]; Krtap10-31 [HuRI, IntAct; PMID 25416956, 32296183]; Krtap10-32 [HuRI, IntAct; PMID 25416956, 32296183]; Krtap10-33 [HuRI, IntAct; PMID 25416956, 32296183]; Krtap10-34 [HuRI, IntAct; PMID 25416956, 32296183]; Krtap10-4 [HuRI, IntAct; PMID 25416956, 32296183]; Krtap12-1 [HuRI, IntAct; PMID 25416956, 32296183]; Krtap12-20 [HuRI, IntAct; PMID 25416956, 32296183]; Krtap12-21 [HuRI, IntAct; PMID 25416956, 32296183]; Krtap12-22 [HuRI, IntAct; PMID 25416956, 32296183]; Krtap12-23 [HuRI, IntAct; PMID 25416956, 32296183]; Krtap3-2 [HuRI, IntAct; PMID 25416956, 32296183]; Krtap4-13 [HuRI, IntAct; PMID 25416956, 32296183]; Krtap4-2 [HuRI, IntAct; PMID 25416956, 32296183]; Krtap4-24 [HuRI, IntAct; PMID 25416956, 32296183]
4. Binding partners, no direction known: Krtap4-25 [HuRI, IntAct; PMID 25416956, 32296183]; Krtap4-26 [HuRI, IntAct; PMID 25416956, 32296183]; Krtap4-6 [HuRI, IntAct; PMID 25416956, 32296183]; Krtap4-7 [HuRI, IntAct; PMID 25416956, 32296183]; Krtap5-20 [HuRI, IntAct; PMID 25416956, 32296183]; Krtap5-21 [HuRI, IntAct; PMID 25416956, 32296183]; Krtap5-24 [HuRI, IntAct; PMID 25416956, 32296183]; Krtap5-25 [HuRI, IntAct; PMID 25416956, 32296183]; Krtap5-4 [HuRI, IntAct; PMID 25416956, 32296183]; Krtap5-5 [HuRI, IntAct; PMID 25416956, 32296183]; Krtap9-1 [HuRI, IntAct; PMID 25416956, 32296183]; Krtap9-20 [HuRI, IntAct; PMID 25416956, 32296183]; Krtap9-21 [HuRI, IntAct; PMID 25416956, 32296183]; Krtap9-22 [HuRI, IntAct; PMID 25416956, 32296183]; Lce1a1 [HuRI, IntAct; PMID 25416956, 29892012, 32296183]; Lce1a2 [HuRI, IntAct; PMID 25416956, 29892012, 32296183]; Lce1b [HuRI, IntAct; PMID 25416956, 29892012, 32296183]; Lce1c [HuRI, IntAct; PMID 25416956, 29892012, 32296183]; Lce1d [HuRI, IntAct; PMID 25416956, 29892012, 32296183]; Lce1e [HuRI, IntAct; PMID 25416956, 29892012, 32296183]; Lce1f [HuRI, IntAct; PMID 25416956, 29892012, 32296183]; Lce1g [HuRI, IntAct; PMID 25416956, 29892012, 32296183]; Lce1i [HuRI, IntAct; PMID 25416956, 29892012, 32296183]; Lce1k [HuRI, IntAct; PMID 25416956, 29892012, 32296183]; Lce1l [HuRI, IntAct; PMID 25416956, 29892012, 32296183]; Lce3a [HuRI, IntAct; PMID 25416956, 32296183]; Lce3b [HuRI, IntAct; PMID 25416956, 32296183]; Lce3c [HuRI, IntAct; PMID 25416956, 32296183]; Lce3d [HuRI, IntAct; PMID 25416956, 32296183]; Lce3e [HuRI, IntAct; PMID 25416956, 32296183]
5. Binding partners, no direction known: Lce3f [HuRI, IntAct; PMID 25416956, 32296183]; Mapkbp1 [HuRI, IntAct; PMID 25416956, 32296183]; Meox2 [HuRI, IntAct; PMID 25416956]; Mxi1 [HuRI, IntAct; PMID 25416956, 32296183]; Naxd [HuRI, IntAct; PMID 25416956, 32296183]; Npdc1 [HuRI, IntAct; PMID 25416956, 32296183]; Nufip2 [HuRI, IntAct; PMID 25416956, 32296183]; Otx1 [HuRI, IntAct; PMID 25416956, 32296183]; Prkab2 [HuRI, IntAct; PMID 25416956, 32296183]; Prpf31 [HINT, HuRI, IntAct; PMID 25910212, 25416956, 32296183]; Prr13 [HuRI, IntAct; PMID 25416956, 32296183]; Ptpmt1 [HuRI, IntAct; PMID 25416956, 32296183]; Scnm1 [HuRI, IntAct; PMID 25416956, 32296183]; Slc23a1 [HuRI, IntAct; PMID 25416956, 29892012]; Slc6a20a [HuRI, IntAct; PMID 25416956, 32296183]; Smcp [HuRI, IntAct; PMID 25416956, 32296183]; Spry1 [HuRI, IntAct; PMID 25416956, 32296183]; Stk16 [HuRI, IntAct; PMID 25416956, 32296183]; Susd6 [HuRI, IntAct; PMID 25416956, 32296183]; Thap7 [HuRI, IntAct; PMID 25416956, 32296183]; Tle5 [HuRI, InnateDB; PMID 25416956]; Utp23 [HuRI, IntAct; PMID 25416956, 32296183]; Uxt [HuRI, IntAct; PMID 25416956, 32296183]; Wif1 [HuRI, IntAct; PMID 25416956, 32296183]; Zbtb24 [HuRI, IntAct; PMID 25416956, 32296183]; Zbtb9 [HuRI, IntAct; PMID 25416956, 32296183]; Znf473 [HuRI, IntAct; PMID 25416956, 32296183]; Zscan21 [HuRI, IntAct; PMID 25416956, 32296183]